SDC2
Organism: Pan troglodytes

Ligands in cell-cell communication lists:
ANGPTL4: listed by ConnectomeDB2025; inferred from the human pair; PMID 29017031
CSF2: listed by ConnectomeDB2025; inferred from the human pair; PMID 10734053
CXCL8: listed by ConnectomeDB2025; inferred from the human pair; PMID 14527339
FGF1: listed by ConnectomeDB2025; inferred from the human pair; PMID 7524669
FGF2 (Fibroblast growth factor 2): listed by ConnectomeDB2025; inferred from the human pair; PMID 7524669
FN1: listed by ConnectomeDB2025; inferred from the human pair; PMID 10772816
HRG: listed by ConnectomeDB2025; inferred from the human pair; PMID 7524669
LAMA3: listed by ConnectomeDB2025; inferred from the human pair; PMID 11373281
PF4: listed by ConnectomeDB2025; inferred from the human pair; PMID 7524669
PTN: listed by ConnectomeDB2025; inferred from the human pair; PMID 39285301
TGFB1: listed by ConnectomeDB2025; inferred from the human pair; PMID 14976204